One subsystem of EMBL GEMs Kushneria aurantia DSM 21353, a genome-scale metabolic model of Kushneria aurantia DSM 21353: 4 reactions and 2 genes.
The model file names no subsystems; reactions are grouped by the subsystem or pathway that their identifiers have in BiGG, VMH, KEGG or MetaCyc, so a group may be only a fragment of its pathway.

1. AICART2, EC 6.3.4.23
   5-Amino-1-(5-Phospho-D-ribosyl)imidazole-4-carboxamide + ATP + Formate → ADP + 5-Formamido-1-(5-phospho-D-ribosyl)imidazole-4-carboxamide + Phosphate  (cytosol)

2. Allantoin transport in via proton symport
   Allantoin [extracellular space] + H+ [extracellular space] ⇌ Allantoin [cytosol] + H+ [cytosol]
   Genes: WP_019953145.1

3. Deoxyguanosine kinase, EC 2.7.1.113, 2.7.1.145, 2.7.1.74
   ATP + Deoxyguanosine → ADP + DGMP + H+  (cytosol)

4. Gnnuc, EC 3.2.2.8
   Guanosine + H2O → Guanine + D-Ribose  (cytosol)
   Genes: WP_019950296.1

Subsystem: Purine metabolism